Glycine biosynthesis in Porphyromonas asaccharolytica DSM 20707

Class: Amino-acid biosynthesis. Proteins placed by automatic annotation (unreviewed entries).

Sub-pathway: glycine from L-serine
Step 1 of 1: glycine hydroxymethyltransferase (EC 2.1.2.1). Genes: glyA (Poras_1721, F4KJU6)
  (6R)-5,10-methylene-5,6,7,8-tetrahydrofolate + glycine + H2O = (6S)-5,6,7,8-tetrahydrofolate + L-serine [RHEA:15481]
